MapMan bin: Solute transport > primary active transport > V-type ATPase complex > peripheral V1 subcomplex > subunit H
Species: Erigeron canadensis
Database: MapMan bin assignment (PLAZA 5.0)
Identifier: 24.1.1.2.8
Parent bin: Solute transport > primary active transport > V-type ATPase complex > peripheral V1 subcomplex

Genes assigned to this bin (1):
- ECA233G0769
